L-arginine degradation via ADI pathway in Eggerthella lenta DSM 2243

Class: Amino-acid degradation. Proteins placed by automatic annotation (unreviewed entries).

Sub-pathway: carbamoyl phosphate from L-arginine
Step 1 of 2: arginine deiminase (EC 3.5.3.6). Genes: arcA (Elen_1949, C8WIH3), arcA (Elen_0153, C8WJE5)
  L-arginine + H2O = L-citrulline + NH4(+) [RHEA:19597]
